Pathway: Biosynthesis of siderophore group nonribosomal peptides - Burkholderia humptydooensis FDAARGOS_899
KEGG pathway bhg01053
Organism: Burkholderia humptydooensis FDAARGOS_899 (Prokaryotes > Bacteria > Betaproteobacteria > Burkholderia)
Derived from the reference map by orthology, which does not show that the pathway is active here.
Class: Metabolism > Metabolism of terpenoids and polyketides

## Genes
  I6G56_30410: salicylate synthase [K04783; EC 6.3.2.-]
  I6G56_30435: non-ribosomal peptide synthetase [K04784]
  I6G56_30420: thiazolinyl imide reductase [K04785]
  I6G56_30425: type I polyketide synthase [K04786]
